Pyridoxal 5'-phosphate salvage in Litoreibacter janthinus

Class: Cofactor metabolism. Proteins placed by automatic annotation (unreviewed entries).

Sub-pathway: pyridoxal 5'-phosphate from pyridoxine 5'-phosphate
Step 1 of 1: pyridoxal 5'-phosphate synthase (EC 1.4.3.5). Genes: pdxH (SAMN04488002_2483, A0A1I6H459)
  pyridoxine 5'-phosphate + O2 = pyridoxal 5'-phosphate + H2O2 [RHEA:15149]
  pyridoxamine 5'-phosphate + O2 + H2O = pyridoxal 5'-phosphate + H2O2 + NH4(+) [RHEA:15817]
